Organism: Vaccinium macrocarpon
Source: MapMan bin assignment (PLAZA 5.0)

Genes assigned to this bin (2):
- vmacro12401
- vmacro20432

MapMan bin: Photosynthesis > photophosphorylation > photosystem II > repair and reassembly cycle > protease (FtsH2/8)
Identifier: 1.1.1.4.2
Parent bin: Photosynthesis > photophosphorylation > photosystem II > repair and reassembly cycle
